One subsystem of Gut microbiome atlas model msp_0495, a genome-scale metabolic model of unclassified Prevotellaceae (metagenomic species pangenome msp_0495): 3 reactions.
The model file names no subsystems; reactions are grouped by the subsystem or pathway that their identifiers have in BiGG, VMH, KEGG or MetaCyc, so a group may be only a fragment of its pathway.

reaction | equation | compartment | EC | gene rule | PMID
L-Glutamate racemase | L-Glutamate <=> D-Glutamate | cytosol | 5.1.1.3 | - | -
UDP-N-acetylmuramoyl-L-alanine:D-glutamate ligase(ADP-forming) | ATP + D-Glutamate + UDP-N-acetylmuramoyl-L-alanine => ADP + Phosphate + H+ + UDP-N-acetylmuramoyl-L-alanyl-D-glutamate | cytosol | 6.3.2.9 | - | -
UDP-N-acetylmuramate:L-alanine ligase (ADP-forming) | ATP + L-Alanine + UDP-MurNAc => ADP + Phosphate + H+ + UDP-N-acetylmuramoyl-L-alanine | cytosol | 6.3.2.8 | - | -

Subsystem: D-Glutamine and D-glutamate metabolism